AMP biosynthesis via salvage pathway in Merops nubicus

Class: Purine metabolism. Proteins placed by automatic annotation (unreviewed entries).

Sub-pathway: AMP from adenine
Step 1 of 1: adenine phosphoribosyltransferase (EC 2.4.2.7). Genes: N331_06195 (A0A091QZP2)
  AMP + diphosphate = 5-phospho-alpha-D-ribose 1-diphosphate + adenine [RHEA:16609]

Sub-pathway: AMP from adenosine
Step 1 of 1: adenosine kinase (EC 2.7.1.20). Genes: N331_00623 (A0A091QFQ6)
  adenosine + ATP = AMP + ADP + H(+) [RHEA:20824]
